L-cysteine biosynthesis in Neolamprologus brichardi

Class: Amino-acid biosynthesis. Proteins placed by automatic annotation (unreviewed entries).

Sub-pathway: L-cysteine from L-homocysteine and L-serine
Step 1 of 2: cystathionine beta-synthase (EC 4.2.1.22). Genes: ENSNBRG00000003769.1 (A0A3Q4GN62)
  L-homocysteine + L-serine = L,L-cystathionine + H2O [RHEA:10112]
Step 2 of 2: cystathionine gamma-lyase (EC 4.4.1.1); homocysteine desulfhydrase (EC 4.4.1.2). Genes: ENSNBRG00000020105.1 (A0A3Q4HYI5)
  L,L-cystathionine + H2O = 2-oxobutanoate + L-cysteine + NH4(+) [RHEA:14005]
  L-homoserine = 2-oxobutanoate + NH4(+) [RHEA:24923]
  L-homocysteine + H2O = 2-oxobutanoate + hydrogen sulfide + NH4(+) + H(+) [RHEA:14501]
  L-cysteine + H2O = hydrogen sulfide + pyruvate + NH4(+) + H(+) [RHEA:24931]
  L-selenocystathionine + H2O = L-selenocysteine + 2-oxobutanoate + NH4(+) [RHEA:31151]
